MapMan bin: Chromatin organisation > histone chaperone activities > FACT histone chaperone complex > component SSRP
Species: Tarenaya hassleriana
Database: MapMan bin assignment (PLAZA 5.0)
Identifier: 12.2.2.2
Parent bin: Chromatin organisation > histone chaperone activities > FACT histone chaperone complex

Genes assigned to this bin (1):
- THA.LOC104805449
